p53-Dependent G1/S DNA damage checkpoint

Organism: Canis familiaris
Source: Reactome R-CFA-69580

Inferred computationally, by protein orthology, from the curated human pathway; names of forms and residue numbers follow that pathway's proteins.

Parent pathway: G1/S DNA Damage Checkpoints
Child pathways:
- p53-Dependent G1 DNA Damage Response

References, PMID: 1323840

Participating genes (sub-pathways included) (50): A0A8I3NUE4, A0A8I3P6M7, A0A8I3PFZ3, A0A8I3PJW0, ADRM1, ATM, CCNA1, CCNA2, CCNE1, CCNE2, CDK2, CDKN1A, CDKN1B, CHEK2, COP1, LOC100686569, MDM2, MDM4, PHF20, PSMA1, PSMA2, PSMA3, PSMA4, PSMA5, PSMA7, PSMB1, PSMB2, PSMB3, PSMB5, PSMB6, PSMB7, PSMC1, PSMC2, PSMC3, PSMC4, PSMC5, PSMC6, PSMD1, PSMD11, PSMD12, PSMD13, PSMD2, PSMD3, PSMD6, PSMD7, PSMD8, RPS27A, TP53, UBA52, ZNF385A